L-methionine biosynthesis via de novo pathway in Bifidobacterium biavatii DSM 23969

Class: Amino-acid biosynthesis. Proteins placed by automatic annotation (unreviewed entries).

Sub-pathway: L-homoserine from L-aspartate
Step 1 of 3: aspartate kinase (EC 2.7.2.4). Genes: BBIA_0103 (A0A086ZN70), BBIA_0104 (A0A086ZN71)
  L-aspartate + ATP = 4-phospho-L-aspartate + ADP [RHEA:23776]
Step 3 of 3: homoserine dehydrogenase (EC 1.1.1.3). Genes: BBIA_0272 (A0A087A1E2)
  L-homoserine + NAD(+) = L-aspartate 4-semialdehyde + NADH + H(+) [RHEA:15757]
  L-homoserine + NADP(+) = L-aspartate 4-semialdehyde + NADPH + H(+) [RHEA:15761]

Sub-pathway: L-methionine from L-homocysteine (MetE route)
Step 1 of 1: 5-methyltetrahydropteroyltriglutamate--homocysteine S-methyltransferase (EC 2.1.1.14). Genes: metE (BBIA_0652, A0A086ZYY8)
  5-methyltetrahydropteroyltri-L-glutamate + L-homocysteine = tetrahydropteroyltri-L-glutamate + L-methionine [RHEA:21196]

Sub-pathway: O-acetyl-L-homoserine from L-homoserine
Step 1 of 1: homoserine O-acetyltransferase (EC 2.3.1.31). Genes: metAA (BBIA_0295, A0A087A1G4)
  L-homoserine + acetyl-CoA = O-acetyl-L-homoserine + CoA [RHEA:13701]
